L-phenylalanine degradation in Ferrimonas balearica DSM 9799

Class: Amino-acid degradation. Proteins placed by automatic annotation (unreviewed entries).

Sub-pathway: acetoacetate and fumarate from L-phenylalanine
Step 1 of 6: phenylalanine 4-monooxygenase (EC 1.14.16.1). Genes: Fbal_2580 (E1SPG5)
  (6R)-L-erythro-5,6,7,8-tetrahydrobiopterin + L-phenylalanine + O2 = (4aS,6R)-4a-hydroxy-L-erythro-5,6,7,8-tetrahydrobiopterin + L-tyrosine [RHEA:20273]
Step 4 of 6: homogentisate 1,2-dioxygenase (EC 1.13.11.5). Genes: hmgA (Fbal_2864, E1SSR2)
  homogentisate + O2 = 4-maleylacetoacetate + H(+) [RHEA:15449]

Not placed at a step:
Other members. Genes: Fbal_2863 (E1SSR1)
